MapMan bin: RNA processing > organelle machinery > ribonuclease activities > endoribonuclease (RNC3/4)
Species: Elaeis guineensis
Database: MapMan bin assignment (PLAZA 5.0)
Identifier: 16.11.1.8
Parent bin: RNA processing > organelle machinery > ribonuclease activities

Genes assigned to this bin (1):
- p5.00_sc00001_p0045
